Organism: Mus musculus (translated from human by orthology)

Regulation collected from pathway and interaction resources:
Ncstn (Nicastrin) activates [this gene product] [HINT, HPMR, HPRD, IntAct, SIGNOR, SPIKE, SignaLink3, Wang; PMID 10993067, 16641999, 18201567, 26280335, 26623517, 28351972, 29611543, 30559186, 30598546, 30630874, 33373587, 36272978, 37759382, 38349793, 12603837, 12471034, 14572442, 17145710, 12032140, 18988627, 21071413, 23331499]
Psenen (Gamma-secretase subunit PEN-2) activates [this gene product] [BioGRID, CancerCellMap, HINT, HPRD, HuRI, IntAct, SIGNOR, SPIKE, Wang; PMID 12639958, 21115843, 12522139, 15322109, 26280335, 26623517, 30559186, 30598546, 30630874, 33373587, 36272978, 37759382, 38349793, 12198112, 16189514]
Aph1a (Gamma-secretase subunit APH-1A) activates [this gene product] [HINT, HPRD, IntAct, SIGNOR, SPIKE, Wang; PMID 25394380, 26280335, 26623517, 30559186, 30598546, 30630874, 33373587, 36272978, 37759382, 38349793, 12297508, 12471034, 12522139, 16189514]
Gsk3b (Glycogen synthase kinase-3 beta) inhibits [this gene product] [BioGRID, HINT, HPRD, HPRD-phos, PhosphoNetworks, PhosphoPoint, PhosphoSite, REACH, SIGNOR, SPIKE, Sparser, iPTMnet, phosphoELM; PMID 10997338, 16814287, 17360711, 11104755, 17389597, 21238544, 30790505, 31892243]
Ubqln1 (Ubiquilin-1) activates [this gene product] [BioGRID, DOMINO, HINT, HPRD, Lit-BM-17, SPIKE, Wang; PMID 16815845, 11076969, 16813565, 16713569]
Traf6 (TNF receptor-associated factor 6) activates [this gene product] [BioGRID, InnateDB, SIGNOR; PMID 19012753, 18996842, 23707529]
Aph1b (Gamma-secretase subunit APH-1B) activates [this gene product] [HPRD, SIGNOR, Wang; PMID 12471034, 12522139]
Aph1c (Putative gamma-secretase subunit APH-1C) activates [this gene product] [HPRD, SIGNOR, Wang; PMID 12471034, 12522139]
Casp3 (Caspase-3) activates [this gene product] [HPRD, HPRD-phos, SIGNOR, SPIKE; PMID 10069390, 16189514]
Casp7 (Caspase-7) activates [this gene product] [HPRD, HPRD-phos, SIGNOR, SPIKE; PMID 10069390, 16189514]
Cdk5 (Cyclin-dependent kinase 5) activates [this gene product] [ELM, HPRD, HPRD-phos, PhosphoNetworks, PhosphoPoint, PhosphoSite, REACH, SIGNOR, Sparser, Wang, iPTMnet, phosphoELM; PMID 12056836, 15917097]
Ctnnd1 (Catenin delta-1) inhibits [this gene product] [HPRD, Lit-BM-17, Wang; PMID 11226248, 10208590]
Dyrk1a (Dual specificity tyrosine-phosphorylation-regulated kinase 1A) acts on [this gene product] [REACH, RLIMS-P, iPTMnet; PMID 20456003, 31892243]
Gsk3a (Glycogen synthase kinase-3 alpha) inhibits [this gene product] [CA1, Cui2007, Wang; PMID 11104755, 9689133]
Tmed10 (Transmembrane emp24 domain-containing protein 10) activates [this gene product] [IntAct, SIGNOR, SPIKE; PMID 16641999, 17145710]
Casp1 (Caspase-1) activates [this gene product] [HPRD, HPRD-phos, SIGNOR; PMID 10069390]
Casp6 (Caspase-6) activates [this gene product] [HPRD, HPRD-phos, SIGNOR; PMID 10069390]
Casp8 (Caspase-8) activates [this gene product] [HPRD, HPRD-phos, SIGNOR; PMID 10069390]
Cdk2 (Cyclin-dependent kinase 2) acts on [this gene product] [HPRD, NetworKIN, PhosphoSite, phosphoELM; PMID 17570479]
Ern1 (Serine/threonine-protein kinase/endoribonuclease IRE1) acts on [this gene product] [HPRD, PhosphoPoint; PMID 10587643]
Fbxw7 inhibits [this gene product] [HPRD, SIGNOR; PMID 12354302]
Mapk9 (Mitogen-activated protein kinase 9) activates [this gene product] [PhosphoSite, SIGNOR, iPTMnet; PMID 18667537]
Prkaca (cAMP-dependent protein kinase catalytic subunit alpha) acts on [this gene product] [HPRD, KEGG, PhosphoPoint, PhosphoSite, SIGNOR, Wang, iPTMnet, phosphoELM; PMID 14576165]
Prkca activates [this gene product] [HPRD, PhosphoNetworks, PhosphoSite, SIGNOR, iPTMnet, phosphoELM; PMID 14576165]
Prkcb (Protein kinase C beta type) activates [this gene product] [SIGNOR, iPTMnet; PMID 14576165]
Prkcg (Protein kinase C gamma type) activates [this gene product] [SIGNOR, iPTMnet; PMID 14576165]
Prkcz (Protein kinase C zeta type) activates [this gene product] [HPRD, HPRD-phos, PhosphoPoint, PhosphoSite, SIGNOR, iPTMnet, phosphoELM; PMID 14576165]
Scaf11 activates [this gene product] [HPRD, HPRD-phos, SIGNOR; PMID 10069390]
Signalling regulators without a cited paper, each activates [this gene product]: Atf4, Pld1, Tnf [Wang]
Signalling regulators without a cited paper, each acts on [this gene product]: Cdk1, Cdk10, Cdk11b, Cdk12, Cdk16, Cdk17, Cdk18, Cdk19, Cdk20, Cdk4, Cdk6, Cdk7, Cdk8, Cdk9 [HPRD, PhosphoSite, phosphoELM]; Erbb4 [PhosphoPoint]; Prkx [HPRD, PhosphoSite, Wang, phosphoELM]
Signalling regulators without a cited paper, each inhibits [this gene product]: Elk1 [Wang]
Tp53 (Cellular tumor antigen p53) represses transcription of [this gene product] [ExTRI, GEREDB, NTNU.Curated, RegNetwork, TRED, DoRothEA confidence D; PMID 10805794, 10942770, 14991602, 18374905, 20036849, 22353755, 22607268]
Ets2 (Protein C-ets-2) induces transcription of [this gene product] [ExTRI, GEREDB, NTNU.Curated, RegNetwork, TFactS, TRED, TRRD, DoRothEA confidence A; PMID 10942770, 12444985, 12750007, 12928043, 18374905, 20036849]
Ets1 (Protein C-ets-1) induces transcription of [this gene product] [ExTRI, NTNU.Curated, PAZAR, RegNetwork, TFactS, TRED, TRRD, DoRothEA confidence A; PMID 10942770, 12444985, 12750007, 12928043, 18374905]
Elk1 (ETS domain-containing protein Elk-1) induces transcription of [this gene product] [DoRothEA-reviews, ExTRI, GOA, NTNU.Curated, RegNetwork, TRED, TRRUST, DoRothEA confidence A; PMID 12750007, 12928043]
Etv1 (ETS translocation variant 1) induces transcription of [this gene product] [ExTRI, GOA, NTNU.Curated; PMID 12750007, 12928043]
Etv5 (ETS translocation variant 5) represses transcription of [this gene product] [ExTRI, NTNU.Curated; PMID 17126306, 17489097]
Ar (Androgen receptor) regulates transcription of [this gene product] [HTRIdb; PMID 20610535]
Creb1 (Cyclic AMP-responsive element-binding protein 1) induces transcription of [this gene product] [ExTRI, NTNU.Curated, RegNetwork, TRED, TRRUST, DoRothEA confidence A; PMID 11116137]
Gabpa (GA-binding protein alpha chain) induces transcription of [this gene product] [ExTRI, GOA; PMID 12750007]
Jun (Transcription factor Jun) induces transcription of [this gene product] [ExTRI, NTNU.Curated; PMID 18374905]
Notch1 (Neurogenic locus notch homolog protein 1) represses transcription of [this gene product] [TFactS; PMID 12960155]
Sp1 induces transcription of [this gene product] [ARACNe-GTEx, ExTRI, GEREDB, RegNetwork, TRED, TRRUST, DoRothEA confidence A; PMID 10446206]
Cleavage at Asp333 by Casp6 [HPRD, SIGNOR; PMID 10069390]; Scaf11 [HPRD, SIGNOR; PMID 10069390]; Casp8 [HPRD, SIGNOR; PMID 10069390]
Cleavage at Asp345 by Casp1 [HPRD, SIGNOR; PMID 10069390]; Casp6 [SIGNOR; PMID 10069390]; Scaf11 [SIGNOR; PMID 10069390]; Casp8 [SIGNOR; PMID 10069390]; Casp7 [HPRD, SIGNOR; PMID 10069390]; Casp3 [HPRD, SIGNOR; PMID 10069390]
Phosphorylation at Ser346 by Prkca [HPRD, KEA, PhosphoSite, SIGNOR, phosphoELM; PMID 14576165]; Prkcz [HPRD, KEA, PhosphoSite, SIGNOR, phosphoELM; PMID 14576165]; Prkcb [SIGNOR; PMID 14576165]; Prkca [SIGNOR; PMID 14576165]; Prkcg [SIGNOR; PMID 14576165]
Phosphorylation at Ser353 by Gsk3b [HPRD, KEA, PhosphoNetworks, PhosphoSite, REACH, SIGNOR, Sparser, phosphoELM; PMID 11104755, 17360711, 21238544, 30790505]; Apc [SIGNOR; PMID 17360711]; Axin1 [SIGNOR; PMID 17360711]
Phosphorylation at Thr354 by Cdk5 [HPRD, KEA, PhosphoNetworks, PhosphoSite, REACH, SIGNOR, Sparser, phosphoELM; PMID 12056836, 15917097]; Dyrk1a [PhosphoSite, REACH, RLIMS-P; PMID 20456003, 31892243]; Cdk2 [HPRD, KEA, PhosphoSite, phosphoELM; PMID 17570479]; Cdk1 [HPRD, PhosphoSite, phosphoELM]; Cdk10 [HPRD, PhosphoSite, phosphoELM]; Cdk4 [HPRD, PhosphoSite, phosphoELM]; Cdk6 [HPRD, PhosphoSite, phosphoELM]; Cdk7 [HPRD, PhosphoSite, phosphoELM]; Cdk8 [HPRD, PhosphoSite, phosphoELM]; Cdk19 [HPRD, PhosphoSite, phosphoELM]; Cdk11b [HPRD, PhosphoSite, phosphoELM]; Cdk9 [HPRD, PhosphoSite, phosphoELM]; Cdk12 [HPRD, PhosphoSite, phosphoELM]; Cdk16 [HPRD, PhosphoSite, phosphoELM]; Cdk17 [HPRD, PhosphoSite, phosphoELM]; Cdk18 [HPRD, PhosphoSite, phosphoELM]; Cdk20 [HPRD, PhosphoSite, phosphoELM]
Phosphorylation at Ser357 by Gsk3b [HPRD, KEA, PhosphoSite, SIGNOR, Sparser, phosphoELM; PMID 11104755, 17360711, 30790505]; Apc [SIGNOR; PMID 17360711]; Axin1 [SIGNOR; PMID 17360711]
Binding partners, no direction known: Apba1 [HINT, HPRD, IntAct, LMPID, SPIKE; PMID 11083918, 16007100, 12196555, 10551805]; App [BioGRID, CancerCellMap, HINT, HPRD, IntAct, Lit-BM-17, MPPI, SPIKE; PMID 23209290, 12011466, 10078972, 21115843, 28351972, 30630874, 9223340, 10593990, 21163940, 11083918, 16189514]; Bace1 [HPRD, IntAct, MPPI; PMID 12901838]; Bcl2 [HPRD, Lit-BM-17; PMID 10521466]; Bcl2l1 [HPRD, SPIKE; PMID 10446169, 16189514]; Cib1 [HPRD, MPPI; PMID 10366599]; Ctnna1 [HPRD, SPIKE; PMID 10635315, 16189514]; Ctnnd2 [DIP, HINT, HPRD, Lit-BM-17, MPPI; PMID 10208590, 10037471, 9223106]; Flna [HPRD, Lit-BM-17, SPIKE; PMID 9437013]; Flnb [HPRD, Lit-BM-17, SPIKE; PMID 9437013]; Gfap [HPRD, Lit-BM-17, SPIKE; PMID 12058025, 16189514]; Herpud1 [BioGRID, HPRD, SPIKE; PMID 11799129, 16713569]; Icam5 [HPRD, Lit-BM-17; PMID 11719200]; Jup [HINT, HPRD, SPIKE; PMID 16306047, 19114997, 11226248, 17145710]; Kcnip3 [BioGRID, HPRD, SPIKE; PMID 10854253, 12207970, 16189514]; Mapt [CA1, Cui2007, HPRD, Wang; PMID 9689133]; Pkp4 [DOMINO, HINT, HPRD, Lit-BM-17, MPPI, SPIKE; PMID 10092585, 10037471]; [this gene product] [BioGRID, HINT, HPRD, Lit-BM-17, MPPI, NetPath; PMID 12535650, 9666482, 12297508, 15474363, 22036569, 10077672, 11518718]; Psen2 [Lit-BM-17, Wang; PMID 12471034, 15474363, 21163940]; Rab11a [HPRD, SPIKE; PMID 10369872, 16189514]; Rpl10 [DIP, Lit-BM-17; PMID 10508860]; Sri [CA1, Cui2007, Wang; PMID 10748169]; Tcf7l2 [HPRD, SPIKE; PMID 11504726, 16306047, 17145710]

Target: Psen1
Identifier: P49769
Protein name: Presenilin-1